Vitamins and Cofactor Biosynthesis in Comamonas serinivorans DSM 26136
Subsystem of EMBL GEMs Comamonas serinivorans DSM 26136, a genome-scale metabolic model of Comamonas serinivorans DSM 26136. It holds 6 reactions and 4 genes.
The model file names no subsystems; reactions are grouped by the subsystem or pathway that their identifiers have in BiGG, VMH, KEGG or MetaCyc, so a group may be only a fragment of its pathway.

1. Acyl Carrier Protein Synthase (ACPS), EC 3.6.1.-
   CoA + H2O -> 2 H+ + Pantetheine 4'-phosphate + Adenosine 3',5'-bisphosphate  (cytosol)
   Genes: WP_087282045.1

2. Hydroxymethylpyrimidine kinase (CTP) (HMPK2)
   4-Amino-5-hydroxymethyl-2-methylpyrimidine + CTP -> 4-Amino-2-methyl-5-phosphomethylpyrimidine + CDP + H+  (cytosol)
   Genes: WP_087282034.1

3. Hydroxymethylpyrimidine kinase (UTP) (HMPK3)
   4-Amino-5-hydroxymethyl-2-methylpyrimidine + UTP -> 4-Amino-2-methyl-5-phosphomethylpyrimidine + H+ + UDP  (cytosol)
   Genes: WP_087282034.1

4. Hydroxymethylpyrimidine kinase (GTP) (HMPK4)
   4-Amino-5-hydroxymethyl-2-methylpyrimidine + GTP -> 4-Amino-2-methyl-5-phosphomethylpyrimidine + GDP + H+  (cytosol)
   Genes: WP_087282034.1

5. 2C-methyl-D-erythritol 2,4 cyclodiphosphate dehydratase (MECDPDH4)
   2-C-methyl-D-erythritol 2,4-cyclodiphosphate + H+ + Ferredoxin (reduced form 4:2) -> 1-hydroxy-2-methyl-2-(E)-butenyl 4-diphosphate + H2O + Ferredoxin (oxidized form 4:2)  (cytosol)
   Genes: WP_087281884.1

6. Phosphopantothenate-cysteine ligase (PPNCL), EC 6.3.2.5
   D-4'-Phosphopantothenate + CTP + L-Cysteine -> N-((R)-4-Phosphopantothenoyl)-L-cysteine + CDP + H+ + Phosphate  (cytosol)
   Genes: WP_087281767.1

Genes: WP_087282045.1, WP_087282034.1, WP_087281884.1, WP_087281767.1